Organism: Spirodela polyrhiza
Source: MapMan bin assignment (PLAZA 5.0)

Genes assigned to this bin (2):
- Spipo2G0084500
- Spipo24G0011100

MapMan bin: Cytoskeleton organisation > microtubular network > microtubule dynamics > microtubule (MT) plus-end-tracking > MT plus-end-tracking protein (SPR1)
Identifier: 20.1.5.1.3
Parent bin: Cytoskeleton organisation > microtubular network > microtubule dynamics > microtubule (MT) plus-end-tracking
